Arginine and proline metabolism in Thermobacillus composti KWC4
Subsystem of EMBL GEMs Thermobacillus composti KWC4, a genome-scale metabolic model of Thermobacillus composti KWC4. It holds 23 reactions and 26 genes.
The model file names no subsystems; reactions are grouped by the subsystem or pathway that their identifiers have in BiGG, VMH, KEGG or MetaCyc, so a group may be only a fragment of its pathway.

1. Adenosylmethionine decarboxylase (ADMDC), EC 4.1.1.50
   S-Adenosyl-L-methionine + H+ → S-Adenosylmethioninamine + CO2  (cytosol)
   Genes: WP_015255417.1

2. Spermidine synthase (SPMS), EC 2.5.1.16
   S-Adenosylmethioninamine + Putrescine → 5-Methylthioadenosine + H+ + Spermidine  (cytosol)
   Genes: WP_015256314.1 or WP_041854509.1

3. Methylthioadenosine nucleosidase (MTAN), EC 3.2.2.9
   5-Methylthioadenosine + H2O → 5-Methylthio-D-ribose + Adenine  (cytosol)
   Genes: WP_015255082.1

4. 5-methylthioribose kinase (MTRK), EC 2.7.1.100
   5-Methylthio-D-ribose + ATP → ADP + H+ + 5-Methylthio-5-deoxy-D-ribose 1-phosphate  (cytosol)
   Genes: WP_015255502.1

5. 5-methylthioribose-1-phosphate isomerase (MTRI), EC 5.3.1.23
   5-Methylthio-5-deoxy-D-ribose 1-phosphate ⇌ 5-Methylthio-5-deoxy-D-ribulose 1-phosphate  (cytosol)
   Genes: WP_015255503.1

6. 5-Methylthio-5-deoxy-D-ribulose 1-phosphate dehydratase (MDRPD), EC 4.2.1.109
   5-Methylthio-5-deoxy-D-ribulose 1-phosphate → H2O + 2,3-diketo-5-methylthio-1-phosphopentane  (cytosol)
   Genes: WP_015254686.1

7. Carbamoyl-phosphate synthase (glutamine-hydrolysing) (CBPS), EC 6.3.5.5
   2 ATP + L-Glutamine + H2O + Bicarbonate → 2 ADP + Carbamoyl phosphate + L-Glutamate + 2 H+ + Phosphate  (cytosol)
   Genes: WP_015255144.1 and WP_015255145.1

8. Ornithine carbamoyltransferase (OCBT), EC 2.1.3.3
   Carbamoyl phosphate + Ornithine ⇌ L-Citrulline + H+ + Phosphate  (cytosol)
   Genes: WP_015253198.1

9. Argininosuccinate synthase (ARGSS), EC 6.3.4.5
   L-Aspartate + ATP + L-Citrulline → AMP + N(omega)-(L-Arginino)succinate + H+ + Diphosphate  (cytosol)
   Genes: WP_015253199.1

10. Argininosuccinate lyase (ARGSL), EC 4.3.2.1
   N(omega)-(L-Arginino)succinate ⇌ L-Arginine + Fumarate  (cytosol)
   Genes: WP_015253200.1

11. Arginine decarboxylase (ARGDC), EC 4.1.1.19
   L-Arginine + H+ → Agmatine + CO2  (cytosol)
   Genes: WP_015255099.1

12. Agmatinase (AGMT), EC 3.5.3.11
   Agmatine + H2O → Putrescine + Urea  (cytosol)
   Genes: WP_015256313.1

13. N-acetylglutamate synthase (ACGS), EC 2.3.1.1
   Acetyl-CoA + L-Glutamate → N-Acetyl-L-glutamate + CoA + H+  (cytosol)
   Genes: WP_015253195.1 or WP_015255258.1 or WP_015255303.1

14. Acetylglutamate kinase (ACGK), EC 2.7.2.8
   N-Acetyl-L-glutamate + ATP → N-Acetyl-L-glutamyl 5-phosphate + ADP  (cytosol)
   Genes: WP_015253196.1

15. N-acetyl-g-glutamyl-phosphate reductase (AGPR), EC 1.2.1.38
   N-Acetyl-L-glutamate 5-semialdehyde + NADP+ + Phosphate ⇌ N-Acetyl-L-glutamyl 5-phosphate + H+ + NADPH  (cytosol)
   Genes: WP_015253194.1

16. Acetylornithine transaminase (ACOTA), EC 2.6.1.11
   N2-Acetyl-L-ornithine + 2-Oxoglutarate ⇌ N-Acetyl-L-glutamate 5-semialdehyde + L-Glutamate  (cytosol)
   Genes: WP_015253197.1

17. Glutamate 5-kinase (GLU5K), EC 2.7.2.11
   ATP + L-Glutamate → ADP + L-Glutamate 5-phosphate  (cytosol)
   Genes: WP_015254681.1

18. Glutamate-5-semialdehyde dehydrogenase (G5SD), EC 1.2.1.41
   L-Glutamate 5-phosphate + H+ + NADPH → L-Glutamate 5-semialdehyde + NADP+ + Phosphate  (cytosol)
   Genes: WP_015254682.1

19. L-glutamate 5-semialdehyde dehydratase (spontaneous) (G5SADs)
   L-Glutamate 5-semialdehyde → 1-Pyrroline-5-carboxylate + H+ + H2O  (cytosol)
   Genes: none (spontaneous)

20. Pyrroline-5-carboxylate reductase (P5CR), EC 1.5.1.2
   1-Pyrroline-5-carboxylate + 2 H+ + NADPH → NADP+ + L-Proline  (cytosol)
   Genes: WP_015254683.1 or WP_041854413.1

21. Pyrroline-5-carboxylate reductase(nadh) (P5CRx), EC 1.5.99.8
   1-Pyrroline-5-carboxylate + 2 H+ + NADH → NAD+ + L-Proline  (cytosol)
   Genes: WP_041854413.1

22. 2-keto-4-methylthiobutyrate transamination (UNK3), EC 2.6.1.5, 2.6.1.57
   L-Glutamate + 2-keto-4-methylthiobutyrate → 2-Oxoglutarate + L-Methionine  (cytosol)
   Genes: WP_015253403.1

23. Succinate-semialdehyde dehydrogenase (NAD) (SSALx), EC 1.2.1.24
   H2O + NAD+ + Succinic semialdehyde → 2 H+ + NADH + Succinate  (cytosol)
   Genes: WP_015256088.1